Pathway: Carbon fixation pathways in prokaryotes - Streptomyces californicus
KEGG pathway scal00720
Organism: Streptomyces californicus (Prokaryotes > Bacteria > Actinomycetota > Streptomyces)
Genes are placed on KEGG's reference pathway by orthology. The organism may not use every step.
Only part of this genome's gene assignments is listed here.
Class: Metabolism > Energy metabolism

Carbon fixation is an important pathway for autotrophs living in various environments. Plants and cyanobacteria fix CO2 as organic compounds using solar energy mainly by the reductive pentose phosphate cycle (also called Calvin cycle, Calvin-Benson cycle, or Calvin-Benson-Bassham cycle). There are, at least, five additional carbon fixation pathways known to exist in autotrophic bacteria and archaea, which differ in reducing compounds, energy source, and oxygen sensitivity of enzymes. (i) The reductive citric acid cycle (Arnon-Buchanan cycle) is found in microaerophiles and anaerobes, such as green sulfur bacteria. In one complete turn of this cycle, four molecules of CO2 are fixed by the enzymes that are sensitive to oxygen, resulting in the production of one molecule of oxaloacetate, which is itself an intermediate of the cycle. (ii) The reductive acetyl-CoA pathway (Wood-Ljungdahl pathway) is found in strictly anaerobic bacteria and archaea (Proteobacteria, Planctomycetes, Spirochaetes, and Euryarchaeota), some of which are methane-forming. A bifunctional enzyme, carbon monoxide dehydrogenase/acetyl-CoA synthase, catalyzes the reactions from CO2 to CO and from CO2 to a methyl group, and then to generate acetyl-CoA. (iii) The 3-hydroxypropionate bicycle is found in some green non-sulphur bacteria of the family Chloroflexaceae. In one complete turn of this bicycle, three molecules of bicarbonate are converted into one molecule of pyruvate. In addition, this bicycle provides the secondary benefit of useful intermediates for biosynthesis: acetyl-CoA, glyoxylate, and succinyl-CoA. (iv) The hydroxypropionate-hydroxybutyrate cycle is found in aerobic Crenarchaeota, Acidianus, Metallosphaera, and Sulfolobales. Some of the intermediates and the carboxylation reactions are the same as in the 3-hydroxypropionate bicycle. One complete turn of this cycle generates two molecules of acetyl-CoA, one of which is reutilized in the the cycle and the other is removed for cell material biosynthesis. (v) The dicarboxylate-hydroxybutyrate cycle was named after its intermediates: succinate (a kind of dicarboxylate) and hydroxybutyrate. This cycle has been found only in Ignicoccus hospitals, a strictly anaerobic hyperthermophilic archaea. Recent genome study suggests that this cycle may exist in Desulfurococcales (to which Ignicoccus belongs) and Thermoproteales (a taxon close to the origin of archaea). The first half of the cycle, from acetyl-CoA to succinate-CoA, corresponds to the reductive citric acid cycle and the latter half of the cycle, from succinate-CoA to two molecules of acetyl-CoA, corresponds to the hydroxypropionate-hydroxybutyrate cycle.

## Phosphate acetyltransferase-acetate kinase pathway, acetyl-CoA => acetate (module M00579, complete in this genome)
(1) Acetyl-CoA <=> Acetyl phosphate. Acetyl-CoA + Orthophosphate <=> CoA + Acetyl phosphate (R00230, EC 2.3.1.8). Catalysed by phosphate acetyltransferase: pta (I6J39_25180).
(2) Acetyl phosphate <=> Acetate. ATP + Acetate <=> ADP + Acetyl phosphate (R00315, EC 2.7.2.1). Catalysed by acetate kinase: I6J39_25175.

## Reductive citrate cycle (Arnon-Buchanan cycle) (module M00173, partly present)
(1) Acetyl-CoA => Pyruvate. 2 Reduced ferredoxin + Acetyl-CoA + CO2 + 2 H+ <=> 2 Oxidized ferredoxin + Pyruvate + CoA (R01196, EC 1.2.7.11). Catalysed by 2-oxoglutarate/2-oxoacid ferredoxin oxidoreductase subunit alpha: I6J39_21125; 2-oxoglutarate/2-oxoacid ferredoxin oxidoreductase subunit beta: I6J39_21120.
(2) Pyruvate => Phosphoenolpyruvate. ATP + Pyruvate + Orthophosphate <=> AMP + Phosphoenolpyruvate + Diphosphate (R00206, EC 2.7.9.1). Catalysed by pyruvate, orthophosphate dikinase: I6J39_09540.
(3) Phosphoenolpyruvate => Oxaloacetate. Orthophosphate + Oxaloacetate <=> H2O + Phosphoenolpyruvate + CO2 (R00345, EC 4.1.1.31). Catalysed by phosphoenolpyruvate carboxylase: ppc (I6J39_13200).
(4) Oxaloacetate => (S)-Malate. (S)-Malate + NAD+ <=> Oxaloacetate + NADH + H+ (R00342, EC 1.1.1.37). Catalysed by malate dehydrogenase: I6J39_22120.
(5) (S)-Malate <=> Fumarate. (S)-Malate <=> Fumarate + H2O (R01082, EC 4.2.1.2). Catalysed by fumarate hydratase, class I: I6J39_23345; fumarate hydratase, class II: I6J39_23305.
(6) Fumarate <=> Succinate. Quinone + Succinate <=> Hydroquinone + Fumarate (R02164, EC 1.3.5.1). Catalysed by succinate dehydrogenase flavoprotein subunit: I6J39_22240, I6J39_32300; succinate dehydrogenase iron-sulfur subunit: I6J39_22235, I6J39_32305.
(7) Succinate => Succinyl-CoA. ATP + Succinate + CoA <=> ADP + Orthophosphate + Succinyl-CoA (R00405, EC 6.2.1.5). Catalysed by succinyl-CoA synthetase alpha subunit: sucD (I6J39_22065); succinyl-CoA synthetase beta subunit: sucC (I6J39_22060).
(8) Succinyl-CoA => 2-Oxoglutarate. 2 Reduced ferredoxin + Succinyl-CoA + CO2 + 2 H+ <=> 2 Oxidized ferredoxin + 2-Oxoglutarate + CoA (R01197, EC 1.2.7.11, 1.2.7.3). Catalysed by 2-oxoglutarate/2-oxoacid ferredoxin oxidoreductase subunit alpha: I6J39_21125; 2-oxoglutarate/2-oxoacid ferredoxin oxidoreductase subunit beta: I6J39_21120.
(9) 2-Oxoglutarate => Isocitrate. Isocitrate + NADP+ <=> 2-Oxoglutarate + CO2 + NADPH + H+ (R00267, EC 1.1.1.42). Catalysed by isocitrate dehydrogenase: I6J39_29880.
(10) Isocitrate => cis-Aconitate. Isocitrate <=> cis-Aconitate + H2O (R01900, EC 4.2.1.3). Catalysed by aconitate hydratase: acnA (I6J39_28275).
(11) cis-Aconitate => Citrate. Citrate <=> cis-Aconitate + H2O (R01325, EC 4.2.1.3). Catalysed by aconitate hydratase: acnA.
(12) Citrate => (3S)-Citryl-CoA. Reaction R01322.
(13) (3S)-Citryl-CoA => Oxaloacetate + Acetyl-CoA. Reaction R00354.

## Further reactions
* (S)-Methylmalonyl-CoA => (R)-Methylmalonyl-CoA. (R)-Methylmalonyl-CoA <=> (S)-Methylmalonyl-CoA (R02765, EC 5.1.99.1). Catalysed by methylmalonyl-CoA/ethylmalonyl-CoA epimerase: mce (I6J39_25035).
* (R)-Methylmalonyl-CoA <=> Succinyl-CoA (R00833, EC 5.4.99.2). Catalysed by methylmalonyl-CoA mutase: I6J39_00985, scpA (I6J39_00990).
* Acetoacetyl-CoA => Acetyl-CoA. 2 Acetyl-CoA <=> CoA + Acetoacetyl-CoA (R00238, EC 2.3.1.9). Catalysed by acetyl-CoA C-acetyltransferase: I6J39_00740, I6J39_07160, I6J39_08765, I6J39_12840, I6J39_14045, I6J39_25040, I6J39_29000, I6J39_29580, I6J39_31235.
* 10-Formyltetrahydrofolate => 5,10-Methenyltetrahydrofolate. 5,10-Methenyltetrahydrofolate + H2O <=> 10-Formyltetrahydrofolate + H+ (R01655, EC 3.5.4.9). Catalysed by methylenetetrahydrofolate dehydrogenase (NADP+) / methenyltetrahydrofolate cyclohydrolase: I6J39_21340, I6J39_22105.
* 5,10-Methenyltetrahydrofolate => 5,10-Methylenetetrahydrofolate. 5,10-Methylenetetrahydrofolate + NADP+ <=> 5,10-Methenyltetrahydrofolate + NADPH (R01220, EC 1.5.1.5). Catalysed by methylenetetrahydrofolate dehydrogenase (NADP+) / methenyltetrahydrofolate cyclohydrolase: I6J39_21340, I6J39_22105.
* 5,10-Methylenetetrahydrofolate => 5-Methyltetrahydrofolate. 5-Methyltetrahydrofolate + NAD+ <=> 5,10-Methylenetetrahydrofolate + NADH + H+ (R07168, EC 1.5.1.54). Catalysed by methylenetetrahydrofolate reductase (NADH): metF (I6J39_07625).
* Acetate => Acetyl-CoA. ATP + Acetate + CoA <=> AMP + Diphosphate + Acetyl-CoA (R00235, EC 6.2.1.1). Catalysed by acetyl-CoA synthetase: acs (I6J39_15220), I6J39_29210.

## Modules complete in this genome
* Phosphate acetyltransferase-acetate kinase pathway, acetyl-CoA => acetate (M00579)
